Aminoacyl-tRNA biosynthesis - Oxyplasma meridianum
KEGG pathway omr00970
Organism: Oxyplasma meridianum (Prokaryotes > Archaea > Thermoplasmatota > Oxyplasma)
Derived from the reference map by orthology, which does not show that the pathway is active here.
Only part of this genome's gene assignments is listed here.
Class: Genetic Information Processing > Translation

Reactions
L-Tyrosine => L-Tyrosyl-tRNA(Tyr). ATP + L-Tyrosine + tRNA(Tyr) <=> AMP + Diphosphate + L-Tyrosyl-tRNA(Tyr) (R02918, EC 6.1.1.1). Catalysed by tyrosyl-tRNA synthetase: OXIME_000474.
L-Arginine => L-Arginyl-tRNA(Arg). ATP + L-Arginine + tRNA(Arg) <=> AMP + Diphosphate + L-Arginyl-tRNA(Arg) (R03646, EC 6.1.1.19). Catalysed by arginyl-tRNA synthetase: argS (OXIME_001427).
L-Aspartate => L-Aspartyl-tRNA(Asn). ATP + L-Aspartate + tRNA(Asn) <=> AMP + Diphosphate + L-Aspartyl-tRNA(Asn) (R03647, EC 6.1.1.23). Catalysed by nondiscriminating aspartyl-tRNA synthetase: aspS (OXIME_000331).
L-Asparagine => L-Asparaginyl-tRNA(Asn). ATP + L-Asparagine + tRNA(Asn) <=> AMP + Diphosphate + L-Asparaginyl-tRNA(Asn) (R03648, EC 6.1.1.22). Catalysed by asparaginyl-tRNA synthetase: OXIME_000518.
L-Cysteine => L-Cysteinyl-tRNA(Cys). ATP + L-Cysteine + tRNA(Cys) <=> AMP + Diphosphate + L-Cysteinyl-tRNA(Cys) (R03650, EC 6.1.1.16). Catalysed by cysteinyl-tRNA synthetase: cysS (OXIME_001115).
Glutaminyl-tRNA => L-Glutamyl-tRNA(Gln). Glutaminyl-tRNA + L-Glutamate + Orthophosphate + ADP <=> L-Glutamyl-tRNA(Gln) + L-Glutamine + ATP + H2O (R03905, EC 6.3.5.7). Catalysed by glutamyl-tRNA(Gln) amidotransferase subunit E: gatE (OXIME_001160).
Glycine => Glycyl-tRNA(Gly). ATP + Glycine + tRNA(Gly) <=> AMP + Diphosphate + Glycyl-tRNA(Gly) (R03654, EC 6.1.1.14). Catalysed by glycyl-tRNA synthetase: glyS (OXIME_000259).
L-Histidine => L-Histidyl-tRNA(His). ATP + L-Histidine + tRNA(His) <=> AMP + Diphosphate + L-Histidyl-tRNA(His) (R03655, EC 6.1.1.21). Catalysed by histidyl-tRNA synthetase: hisS (OXIME_000953).
L-Isoleucine => L-Isoleucyl-tRNA(Ile). ATP + L-Isoleucine + tRNA(Ile) <=> AMP + Diphosphate + L-Isoleucyl-tRNA(Ile) (R03656, EC 6.1.1.5). Catalysed by isoleucyl-tRNA synthetase: ileS (OXIME_001046).
L-Leucine => L-Leucyl-tRNA. ATP + L-Leucine + tRNA(Leu) <=> AMP + Diphosphate + L-Leucyl-tRNA (R03657, EC 6.1.1.4). Catalysed by leucyl-tRNA synthetase: leuS (OXIME_000591).
L-Lysine => L-Lysyl-tRNA. ATP + L-Lysine + tRNA(Lys) <=> AMP + Diphosphate + L-Lysyl-tRNA (R03658, EC 6.1.1.6). Catalysed by lysyl-tRNA synthetase, class I: lysS (OXIME_001493).
L-Methionine => L-Methionyl-tRNA. ATP + L-Methionine + tRNA(Met) <=> AMP + Diphosphate + L-Methionyl-tRNA (R03659, EC 6.1.1.10). Catalysed by methionyl-tRNA synthetase: metG (OXIME_001491).
L-Phenylalanine => L-Phenylalanyl-tRNA(Phe). ATP + L-Phenylalanine + tRNA(Phe) <=> AMP + Diphosphate + L-Phenylalanyl-tRNA(Phe) (R03660, EC 6.1.1.20). Catalysed by phenylalanyl-tRNA synthetase beta chain: pheT (OXIME_000415).
L-Proline => L-Prolyl-tRNA(Pro). ATP + L-Proline + tRNA(Pro) <=> AMP + Diphosphate + L-Prolyl-tRNA(Pro) (R03661, EC 6.1.1.15). Catalysed by prolyl-tRNA synthetase: proS (OXIME_000468).
L-Serine => L-Seryl-tRNA(Ser). ATP + L-Serine + tRNA(Ser) <=> AMP + Diphosphate + L-Seryl-tRNA(Ser) (R03662, EC 6.1.1.11). Catalysed by seryl-tRNA synthetase: serS (OXIME_000387).
L-Threonine => L-Threonyl-tRNA(Thr). ATP + L-Threonine + tRNA(Thr) <=> AMP + Diphosphate + L-Threonyl-tRNA(Thr) (R03663, EC 6.1.1.3). Catalysed by threonyl-tRNA synthetase: OXIME_001289.
L-Tryptophan => L-Tryptophanyl-tRNA(Trp). ATP + L-Tryptophan + tRNA(Trp) <=> AMP + Diphosphate + L-Tryptophanyl-tRNA(Trp) (R03664, EC 6.1.1.2). Catalysed by tryptophanyl-tRNA synthetase: trpS (OXIME_000238).
L-Aspartate => L-Aspartyl-tRNA(Asp). tRNA(Asp) + L-Aspartate + ATP <=> L-Aspartyl-tRNA(Asp) + Diphosphate + AMP (R05577, EC 6.1.1.23). Catalysed by nondiscriminating aspartyl-tRNA synthetase: aspS.
L-Serine => L-Seryl-tRNA(Sec). ATP + L-Serine + tRNA(Sec) <=> AMP + Diphosphate + L-Seryl-tRNA(Sec) (R08218, EC 6.1.1.11). Catalysed by seryl-tRNA synthetase: serS.

Other genes on the map
OXIME_001512: tRNA-Phe [K14231]
OXIME_000864: tRNA-Tyr [K14236]
